Pantothenate and CoA biosynthesis in Arabidopsis thaliana
Subsystem of Path2Models BMID000000140799, a genome-scale metabolic model of Arabidopsis thaliana. It holds 22 reactions and 32 genes.
The model assigns no subsystems; reactions are grouped by the KEGG pathway of their KEGG reaction, so a group may be only a fragment of its pathway. Arrows are two-way because the pipeline did not curate directions.

1. 5,6-Dihydrouracil:NADP+ oxidoreductase, EC 1.3.1.1, 1.3.1.2
   H(+) + uracil + NADPH <-> NADP(+) + 5,6-dihydrouracil  (intracellular)
   Genes: PYD1 [AT3G17810]

2. 5,6-Dihydrouracil amidohydrolase, EC 3.5.2.2
   H2O + 5,6-dihydrouracil <-> H(+) + N-carbamoyl-beta-alaninate  (intracellular)
   Genes: PYD2 [AT5G12200]

3. N-Carbamoyl-beta-alanine amidohydrolase, EC 3.5.1.6
   2 H(+) + H2O + N-carbamoyl-beta-alaninate <-> CO(2) + beta-alanine zwitterion + NH4(+)  (intracellular)
   Genes: BETA-UP [AT5G64370]

4. (R)-Pantoate:beta-alanine ligase (AMP-forming), EC 6.3.2.1
   H(+) + diphosphate(3-) + AMP + (R)-pantothenate <-> beta-alanine zwitterion + ATP + (R)-pantoate  (intracellular)
   Genes: PANC [AT5G48840]

5. L-aspartate 1-carboxy-lyase (beta-alanine-forming), EC 4.1.1.11, 4.1.1.15
   H(+) + L-aspartate(1-) <-> CO(2) + beta-alanine zwitterion  (intracellular)
   Genes: GAD2 [AT1G65960] or GAD3 [AT2G02000] or GAD4 [AT2G02010] or GAD5 [AT3G17760] or GAD [AT5G17330]

6. Pantothenate amidohydrolase, EC 3.5.1.22
   H2O + (R)-pantothenate <-> beta-alanine zwitterion + (R)-pantoate  (intracellular)
   Genes: PANC [AT5G48840]

7. pyruvate:pyruvate acetaldehydetransferase (decarboxylating), EC 2.2.1.6, 4.1.3.18
   H(+) + 2 pyruvate <-> CO(2) + 2-acetyllactate  (intracellular)
   Genes: AT2G31810 or CSR1 [AT3G48560]

8. 2,3-Dihydroxy-3-methylbutanoate:NADP+ oxidoreductase (isomerizing), EC 1.1.1.86
   H(+) + 2-acetyllactate + NADPH <-> NADP(+) + 2,3-dihydroxy-3-methylbutanoate  (intracellular)
   Genes: AT3G58610

9. 2,3-Dihydroxy-3-methylbutanoate hydro-lyase, EC 4.2.1.9
   2,3-dihydroxy-3-methylbutanoate <-> H2O + 3-methyl-2-oxobutanoate  (intracellular)
   Genes: AT3G23940

10. L-Valine:2-oxoglutarate aminotransferase, EC 2.6.1.42, 2.6.1.6
   3-methyl-2-oxobutanoate + L-glutamate <-> L-valine zwitterion + 2-oxoglutarate  (intracellular)
   Genes: BCAT-1 [AT1G10060] or BCAT-2 [AT1G10070] or BCAT7 [AT1G50090] or AT1G50110 or BCAT4 [AT3G19710] or BCAT3 [AT3G49680] or ADCL [AT5G57850] or ATBCAT-5 [AT5G65780]

11. 5,10-Methylenetetrahydrofolate:3-methyl-2-oxobutanoate hydroxymethyltransferase, EC 2.1.2.11
   (6R)-5,10-methylenetetrahydrofolate + H2O + 3-methyl-2-oxobutanoate <-> (6S)-5,6,7,8-tetrahydrofolate + 2-dehydropantoate  (intracellular)
   Genes: KPHMT1 [AT2G46110] or PANB2 [AT3G61530]

12. N-[(R)-4'-Phosphopantothenoyl]-L-cysteine carboxy-lyase, EC 4.1.1.36
   H(+) + N-[(R)-4-phosphonatopantothenoyl]-L-cysteinate <-> CO(2) + D-pantetheine 4'-phosphate  (intracellular)
   Genes: ATHAL3B [AT1G48605] or HAL3A [AT3G18030]

13. ATP:pantothenate 4'-phosphotransferase, EC 2.7.1.33, 2.7.1.34
   H(+) + D-pantetheine 4'-phosphate + ADP <-> pantetheine + ATP  (intracellular)
   Genes: PANK2 [AT4G32180]

14. ATP:pantetheine-4'-phosphate adenylyltransferase, EC 2.7.7.3
   H(+) + ATP + D-pantetheine 4'-phosphate <-> diphosphate(3-) + 3'-dephospho-CoA(2-)  (intracellular)
   Genes: COAD [AT2G18250]

15. ATP:dephospho-CoA 3'-phosphotransferase, EC 2.7.1.24
   H(+) + CoA + ADP <-> ATP + 3'-dephospho-CoA(2-)  (intracellular)
   Genes: ATCOAE [AT2G27490]

16. Dephospho-CoA nucleotidohydrolase, EC 3.6.1.9
   H2O + 3'-dephospho-CoA(2-) <-> 2 H(+) + AMP + D-pantetheine 4'-phosphate  (intracellular)
   Genes: COAD [AT2G18250]

17. (R)-4'-Phosphopantothenate:L-cysteine ligase, EC 6.3.2.5
   H(+) + diphosphate(3-) + AMP + N-[(R)-4-phosphonatopantothenoyl]-L-cysteinate <-> ATP + (R)-4'-phosphopantothenate + L-cysteine zwitterion  (intracellular)
   Genes: COAB [AT1G12350] or AT5G02080

18. (R)-4'-Phosphopantothenate:L-cysteine ligase, EC 6.3.2.5
   (R)-4'-phosphopantothenate + L-cysteine zwitterion + CTP(3-) <-> H(+) + diphosphate(3-) + CMP + N-[(R)-4-phosphonatopantothenoyl]-L-cysteinate  (intracellular)
   Genes: COAB [AT1G12350] or AT5G02080

19. ATP:pantothenate 4'-phosphotransferase, EC 2.7.1.33
   H(+) + N-[(R)-4-phosphonatopantothenoyl]-L-cysteinate + ADP <-> ATP + N-[(R)-pantothenoyl]-L-cysteinate  (intracellular)
   Genes: PANK2 [AT4G32180]

20. ATP:pantothenate 4'-phosphotransferase, EC 2.7.1.33
   H(+) + (R)-4'-phosphopantothenate + ADP <-> ATP + (R)-pantothenate  (intracellular)
   Genes: PANK2 [AT4G32180]

21. 5,6-Dihydrouracil:NAD+ oxidoreductase, EC 1.3.1.1
   H(+) + NADH(2-) + uracil <-> 5,6-dihydrouracil + NAD(+)  (intracellular)
   Genes: PYD1 [AT3G17810]

22. CoA:apo-[acyl-carrier-protein] pantetheinephosphotransferase, EC 2.7.8.-, 2.7.8.7
   CoA + apo-[acyl-carrier protein] <-> adenosine 3',5'-bisphosphate + holo-[acyl-carrier protein]  (intracellular)
   Genes: AT2G02770 or AT3G11470